Chorismate biosynthesis in Chryseobacterium taeanense

Class: Metabolic intermediate biosynthesis. Proteins placed by automatic annotation (unreviewed entries).

Sub-pathway: chorismate from D-erythrose 4-phosphate and phosphoenolpyruvate
Step 3 of 7: 3-dehydroquinate dehydratase (EC 4.2.1.10). Genes: aroQ (SAMN05421846_103241, A0A1G8H3Q1)
  3-dehydroquinate = 3-dehydroshikimate + H2O [RHEA:21096]
Step 5 of 7: shikimate kinase (EC 2.7.1.71). Genes: aroK (SAMN05421846_104204, A0A1G8I4M4)
  shikimate + ATP = 3-phosphoshikimate + ADP + H(+) [RHEA:13121]
Step 6 of 7: 3-phosphoshikimate 1-carboxyvinyltransferase (EC 2.5.1.19). Genes: SAMN05421846_10115 (A0A1G8D1X1)
  3-phosphoshikimate + phosphoenolpyruvate = 5-O-(1-carboxyvinyl)-3-phosphoshikimate + phosphate [RHEA:21256]
Step 7 of 7: chorismate synthase (EC 4.2.3.5). Genes: aroC (SAMN05421846_101284, A0A1G8DRG0)
  5-O-(1-carboxyvinyl)-3-phosphoshikimate = chorismate + phosphate [RHEA:21020]
